AGORA2 Fusobacterium nucleatum subsp polymorphum ATCC 10953: Purine synthesis
Organism: Fusobacterium nucleatum subsp polymorphum ATCC 10953
11 reactions and 10 genes.

1. adenylsuccinate lyase, EC 4.3.2.2
   N6-(1,2-Dicarboxyethyl)-AMP ⇌ AMP + Fumarate  (cytosol)
   Genes: (purB [WP_005896061.1] or FNP_RS07655) or (FNP_RS07655 or purB [WP_005896061.1])

2. adenylosuccinate lyase, EC 4.3.2.2
   (S)-2-[5-Amino-1-(5-phospho-D-ribosyl)imidazole-4-carboxamido]succinate ⇌ 5-Amino-1-(5-Phospho-D-ribosyl)imidazole-4-carboxamide + Fumarate  (cytosol)
   Genes: (purB [WP_005896061.1] or FNP_RS07655) or (purB [WP_005896061.1] or FNP_RS07655)

3. Phosphoribosylaminoimidazolecarboxamide Formyltransferase, EC 2.1.2.3
   10-Formyltetrahydrofolate + 5-Amino-1-(5-Phospho-D-ribosyl)imidazole-4-carboxamide ⇌ 5-Formamido-1-(5-phospho-D-ribosyl)imidazole-4-carboxamide + 5,6,7,8-Tetrahydrofolate  (cytosol)
   Genes: 393480.8.486_12.peg

4. IMP Cyclohydrolase, EC 2.1.2.3, 3.5.4.10
   H2O + IMP ⇌ 5-Formamido-1-(5-phospho-D-ribosyl)imidazole-4-carboxamide  (cytosol)
   Genes: 393480.8.486_12.peg

5. Glutamine Phosphoribosyldiphosphate Amidotransferase, EC 2.4.2.14
   L-glutamine + H2O + 5-Phospho-alpha-D-ribose 1-diphosphate → L-glutamate + Diphosphate + 5-Phospho-beta-D-ribosylamine  (cytosol)
   Genes: 393480.8.482.peg

6. phosphoribosylglycinamide synthetase, EC 6.3.4.13
   ATP + Glycine + 5-Phospho-beta-D-ribosylamine → ADP + N1-(5-Phospho-D-ribosyl)glycinamide + H+ + phosphate  (cytosol)
   Genes: 393480.8.479_5_6.peg or 393480.8.487.peg

7. phosphoribosylglycinamide formyltransferase, irreversible, EC 2.1.2.2
   10-Formyltetrahydrofolate + N1-(5-Phospho-D-ribosyl)glycinamide → N2-Formyl-N1-(5-phospho-D-ribosyl)glycinamide + H+ + 5,6,7,8-Tetrahydrofolate  (cytosol)
   Genes: 393480.8.484_3.peg

8. Phosphoribosylformylglycinamidine Synthase, EC 6.3.5.3
   ATP + N2-Formyl-N1-(5-phospho-D-ribosyl)glycinamide + L-glutamine + H2O → ADP + 2-(Formamido)-N1-(5-phospho-D-ribosyl)acetamidine + L-glutamate + H+ + phosphate  (cytosol)
   Genes: 393480.8.479_5_6.peg or 393480.8.479_5_6.peg

9. phosphoribosylaminoimidazole synthase, EC 6.3.3.1
   ATP + 2-(Formamido)-N1-(5-phospho-D-ribosyl)acetamidine → ADP + 5-amino-1-(5-phospho-D-ribosyl)imidazole + 2 H+ + phosphate  (cytosol)
   Genes: 393480.8.483_8.peg

10. Phosphoribosylaminoimidazole carboxylase, EC 4.1.1.21
   5-amino-1-(5-phospho-D-ribosyl)imidazole + ATP + Bicarbonate → 5-amino-1-(5-phospho-D-ribosyl)imidazole-4-carboxylate + ADP + H+ + phosphate  (cytosol)
   Genes: 393480.8.480_22.peg

11. phosphoribosylaminoimidazolesuccinocarboxamide synthase, EC 6.3.2.6
   5-amino-1-(5-phospho-D-ribosyl)imidazole-4-carboxylate + L-aspartate + ATP → (S)-2-[5-Amino-1-(5-phospho-D-ribosyl)imidazole-4-carboxamido]succinate + ADP + H+ + phosphate  (cytosol)
   Genes: 393480.8.481_10.peg